L-methionine biosynthesis via salvage pathway in Prevotella corporis

Class: Amino-acid biosynthesis. Proteins placed by automatic annotation (unreviewed entries).

Other members. Genes: HMPREF3226_00087 (A0A133QQI9)
